NADH dehydrogenase in Silvimonas soli 17-6

Genome GCF_030035605.1 (Betaproteobacteria); 14 of 15 orthologous groups present.

- NuoB, NADH:ubiquinone oxidoreductase 20 kD subunit (chain B) or related Fe-S oxidoreductase (COG0377; EC 7.1.1.2): N7220_RS04375 (WP_283150247.1, 169 aa)
- NuoD, NADH:ubiquinone oxidoreductase 49 kD subunit (chain D) (COG0649; EC 7.1.1.2): N7220_RS04365 (WP_283150246.1, 418 aa)
- NuoK, NADH:ubiquinone oxidoreductase subunit 11 or 4L (chain K) (COG0713; EC 7.1.1.2): N7220_RS04330 (WP_283150240.1, 101 aa)
- NuoA, NADH:ubiquinone oxidoreductase subunit 3 (chain A) (COG0838; EC 7.1.1.2): N7220_RS04380 (WP_283150248.1, 122 aa)
- NuoJ, NADH:ubiquinone oxidoreductase subunit 6 (chain J) (COG0839; EC 7.1.1.2): N7220_RS04335 (WP_283150241.1, 214 aa)
- NuoC, NADH:ubiquinone oxidoreductase 27 kD subunit (chain C) (COG0852; EC 7.1.1.2): N7220_RS04370 (WP_283151399.1, 195 aa)
- NuoH, NADH:ubiquinone oxidoreductase subunit 1 (chain H) (COG1005; EC 7.1.1.2): N7220_RS04345 (WP_283150242.1, 356 aa)
- NuoN, NADH:ubiquinone oxidoreductase subunit 2 (chain N) (COG1007; EC 7.1.1.2): N7220_RS04315 (WP_283150237.1, 484 aa)
- NuoM, NADH:ubiquinone oxidoreductase subunit 4 (chain M) (COG1008; EC 7.1.1.2): N7220_RS04320 (WP_283150238.1, 505 aa)
- NuoL, Membrane H+-translocase/NADH:ubiquinone oxidoreductase subunit 5 (chain L)/Multisubunit Na+/H+ antiporter, MnhA subunit (COG1009; EC 7.1.1.2): N7220_RS04325 (WP_283150239.1, 677 aa)
- NuoG, NADH dehydrogenase/NADH:ubiquinone oxidoreductase 75 kD subunit (chain G) (COG1034; EC 7.1.1.2): N7220_RS04350 (WP_283150243.1, 767 aa)
- NuoI, Formate hydrogenlyase subunit 6/NADH:ubiquinone oxidoreductase 23 kD subunit (chain I) (COG1143; EC 7.1.1.2): N7220_RS04340 (WP_308446568.1, 162 aa), N7220_RS10020 (WP_283151313.1, 83 aa)
- NuoF, NADH:ubiquinone oxidoreductase, NADH-binding 51 kD subunit (chain F) (COG1894; EC 7.1.1.2): N7220_RS04355 (WP_283150244.1, 429 aa)
- NuoE, NADH:ubiquinone oxidoreductase 24 kD subunit (chain E) (COG1905; EC 7.1.1.2): N7220_RS04360 (WP_283150245.1, 157 aa)
Not found in this genome: NDUFA12 (COG3761)
